EMBL GEMs Gemmobacter aquatilis DSM 3857: Methylglyoxal Metabolism
Organism: Gemmobacter aquatilis DSM 3857
6 reactions and 7 genes.
The model file names no subsystems; reactions are grouped by the subsystem or pathway that their identifiers have in BiGG, VMH, KEGG or MetaCyc, so a group may be only a fragment of its pathway.

reaction | equation | compartment | EC | gene rule | PMID
MGSA: Methylglyoxal synthase | Dihydroxyacetone phosphate -> Methylglyoxal + Phosphate | cytosol | 4.2.3.3 | none (spontaneous) | -
ALR2: Aldose reductase (methylglyoxal) | H+ + Methylglyoxal + NADPH -> Acetol + NADP+ | cytosol | 1.1.1.- | WP_091295374.1 or WP_091303521.1 | -
LALDO2x: D-Lactaldehyde:NAD+ 1-oxidoreductase | H+ + Methylglyoxal + NADH -> D-Lactaldehyde + NAD+ | cytosol | 1.1.1.79 | WP_091303525.1 | -
LCARR: Lacaldehyde reductase (R-propane-1,2-diol forming) | H+ + D-Lactaldehyde + NADH <-> (R)-Propane-1,2-diol + NAD+ | cytosol | 1.1.1.77 | WP_091299526.1 | -
LGTHL: Lactoylglutathione lyase | Reduced glutathione + Methylglyoxal -> (R)-S-Lactoylglutathione | cytosol | 4.4.1.5 | WP_091295887.1 or WP_091299999.1 | -
GLYOX: Hydroxyacylglutathione hydrolase | H2O + (R)-S-Lactoylglutathione -> Reduced glutathione + H+ + D-Lactate | cytosol | 3.1.2.6 | WP_091297918.1 | -

Genes: WP_091295374.1, WP_091303521.1, WP_091297918.1, WP_091303525.1, WP_091299526.1, WP_091295887.1, WP_091299999.1